Glycolysis/gluconeogenesis in Gracilibacillus timonensis CSUR P2481
Subsystem of AGORA2 Gracilibacillus timonensis CSUR P2481, a genome-scale metabolic model of Gracilibacillus timonensis CSUR P2481, version 2.01. It holds 35 reactions and 44 genes.
Reactions are grouped by the subsystem they have in other AGORA2 strains.

1. 6-phospho-beta-glucosidase (6PHBG), EC 3.2.1.86
   H2O + Salicin 6-phosphate => 2-(Hydroxymethyl)phenol + D-Glucose 6-phosphate  (cytoplasm)
   Genes: BN6556_RS00840 or BN6556_RS08925 or BN6556_RS04605 or BN6556_RS07040 or BN6556_RS01760 or BN6556_RS03505 or BN6556_RS07035 or BN6556_RS08685

2. Glucose-6-Phosphate Isomerase (PGI), EC 5.3.1.9
   D-Glucose 6-phosphate <=> D-Fructose 6-phosphate  (cytoplasm)
   Genes: BN6556_RS14050

3. beta-D-Glucose 6-phosphate ketol-isomerase (G6PI3), EC 5.3.1.9
   beta-D-glucose 6-phosphate <=> D-Fructose 6-phosphate  (cytoplasm)
   Genes: BN6556_RS14050

4. Phosphofructokinase (PFK), EC 2.7.1.11
   ATP + D-Fructose 6-phosphate => ADP + D-Fructose 1,6-bisphosphate + H+  (cytoplasm)
   Genes: BN6556_RS18980

5. Fructose-Bisphosphate Aldolase (FBA), EC 4.1.2.13
   D-Fructose 1,6-bisphosphate <=> Dihydroxyacetone phosphate + Glyceraldehyde 3-phosphate  (cytoplasm)
   Genes: BN6556_RS11135 or BN6556_RS05435 or BN6556_RS16840

6. Triose-Phosphate Isomerase (TPI), EC 5.3.1.1
   Dihydroxyacetone phosphate <=> Glyceraldehyde 3-phosphate  (cytoplasm)
   Genes: BN6556_RS13615

7. Glyceraldehyde-3-Phosphate Dehydrogenase (GAPD), EC 1.2.1.12, 1.2.1.59
   Glyceraldehyde 3-phosphate + NAD+ + phosphate <=> 3-Phospho-D-glyceroyl phosphate + H+ + NADH  (cytoplasm)
   Genes: BN6556_RS13605

8. Acylphosphatase (ACYP), EC 3.6.1.7
   3-Phospho-D-glyceroyl phosphate + H2O => 3-Phospho-D-glycerate + H+ + phosphate  (cytoplasm)
   Genes: BN6556_RS16195

9. Phosphoglycerate Kinase (PGK), EC 2.7.2.3
   3-Phospho-D-glycerate + ATP <=> 3-Phospho-D-glyceroyl phosphate + ADP  (cytoplasm)
   Genes: BN6556_RS13610

10. Phosphoglycerate Mutase (PGM), EC 5.4.2.1, 5.4.2.11, 5.4.2.12
   D-Glycerate 2-phosphate <=> 3-Phospho-D-glycerate  (cytoplasm)
   Genes: BN6556_RS13620 or BN6556_RS00950

11. Fructose-Bisphosphatase (FBP), EC 3.1.3.11
   D-Fructose 1,6-bisphosphate + H2O => D-Fructose 6-phosphate + phosphate  (cytoplasm)
   Genes: BN6556_RS02850

12. Phosphoglucomutase (PGMT), EC 5.4.2.2, 5.4.2.5, 5.4.2.8
   D-Glucose 1-phosphate <=> D-Glucose 6-phosphate  (cytoplasm)
   Genes: BN6556_RS05635 or BN6556_RS11815 or BN6556_RS20830

13. Salicin 6 phosphate glucohydrolase (6PHBG2), EC 3.2.1.86
   H2O + Salicin 6-phosphate => 2-(Hydroxymethyl)phenol + beta-D-glucose 6-phosphate  (cytoplasm)
   Genes: BN6556_RS07035 or BN6556_RS08685 or BN6556_RS07040 or BN6556_RS04605 or BN6556_RS00840 or BN6556_RS08925 or BN6556_RS01760 or BN6556_RS03505

14. Arbutin 6-phosphate glucohydrolase (AB6PGH), EC 3.2.1.86
   Arbutin 6-phosphate + H2O => D-Glucose 6-phosphate + Hydroquinone  (cytoplasm)
   Genes: BN6556_RS03505 or BN6556_RS08925 or BN6556_RS00840 or BN6556_RS07040 or BN6556_RS04605 or BN6556_RS01760 or BN6556_RS07035 or BN6556_RS08685

15. Arbutin 6-phosphate glucohydrolase (AB6PGH2), EC 3.2.1.86
   Arbutin 6-phosphate + H2O => beta-D-glucose 6-phosphate + Hydroquinone  (cytoplasm)
   Genes: BN6556_RS03505 or BN6556_RS01760 or BN6556_RS08925 or BN6556_RS00840 or BN6556_RS04605 or BN6556_RS07040 or BN6556_RS08685 or BN6556_RS07035

16. alcohol dehydrogenase (ethanol) (ALCD2x), EC 1.1.1.1, 1.1.1.71
   Ethanol + NAD+ <=> Acetaldehyde + H+ + NADH  (cytoplasm)
   Genes: BN6556_RS14400 or BN6556_RS01885 or BN6556_RS21935

17. Aldehyde Dehydrogenase (Acetaldehyde, NAD) (ALDD2x), EC 1.2.1.3, 1.2.1.5
   Acetaldehyde + H2O + NAD+ => Acetate + 2 H+ + NADH  (cytoplasm)
   Genes: BN6556_RS12150

18. Acetyl Coenzyme A Synthetase (ACS), EC 6.2.1.1
   Acetate + ATP + CoA => Acetyl-CoA + AMP + Diphosphate  (cytoplasm)
   Genes: BN6556_RS19585

19. pyruvate dehydrogenase (dihydrolipoamide) reversible (PDHbr), EC 2.3.1.12
   S-Acetyldihydrolipoamide + CoA <=> Acetyl-CoA + dihydrolipoamide  (cytoplasm)
   Genes: BN6556_RS14535

20. pyruvate dehydrogenase (dihydrolipoamide dehydrogenase) (PDHc), EC 1.8.1.4
   dihydrolipoamide + NAD+ => H+ + lipoamide + NADH  (cytoplasm)
   Genes: BN6556_RS15380 or BN6556_RS08865 or BN6556_RS14540

21. aldehyde dehydrogenase D glyceraldehyde NAD (ALDD8x)
   D-Glyceraldehyde + H2O + NAD+ => D-glycerate + 2 H+ + NADH  (cytoplasm)
   Genes: BN6556_RS12150

22. 6-phospho-beta-glucosidase (BGLA1), EC 3.2.1.86
   6-Phospho-beta-D-glucosyl-(1,4)-D-glucose + H2O => D-Glucose 6-phosphate + D-glucose  (cytoplasm)
   Genes: BN6556_RS08685 or BN6556_RS07035 or BN6556_RS01760 or BN6556_RS04605 or BN6556_RS07040 or BN6556_RS08925 or BN6556_RS00840 or BN6556_RS03505

23. aldose 1-epimerase (glucose), reversible (GALM1r), EC 5.1.3.3
   beta D-glucose <=> D-glucose  (cytoplasm)
   Genes: BN6556_RS10620 or BN6556_RS06050

24. Hexokinase (D-Glucose:ATP) (HEX1), EC 2.7.1.1, 2.7.1.2
   ATP + D-glucose => ADP + D-Glucose 6-phosphate + H+  (cytoplasm)
   Genes: BN6556_RS10635 or BN6556_RS15110

25. Enolase (ENO), EC 4.2.1.11
   D-Glycerate 2-phosphate <=> H2O + Phosphoenolpyruvate  (cytoplasm)
   Genes: BN6556_RS13625

26. Pyruvate Kinase (PYK), EC 2.7.1.40
   ADP + H+ + Phosphoenolpyruvate => ATP + Pyruvate  (cytoplasm)
   Genes: BN6556_RS18975

27. L-Lactate Dehydrogenase (LDH_L), EC 1.1.1.27
   L-lactate + NAD+ <=> H+ + NADH + Pyruvate  (cytoplasm)
   Genes: BN6556_RS13580

28. GTP:Pyruvate O2-Phosphotransferase (r0122), EC 2.7.1.40
   GDP + H+ + Phosphoenolpyruvate => GTP + Pyruvate  (cytoplasm)
   Genes: BN6556_RS18975

29. CTP:Pyruvate O2-Phosphotransferase (r0153), EC 2.7.1.40
   CDP + H+ + Phosphoenolpyruvate => CTP + Pyruvate  (cytoplasm)
   Genes: BN6556_RS18975

30. UTP:Pyruvate O2-Phosphotransferase (r0165), EC 2.7.1.40
   H+ + Phosphoenolpyruvate + UDP => Pyruvate + UTP  (cytoplasm)
   Genes: BN6556_RS18975

31. DATP:Pyruvate O2-Phosphotransferase (r0280), EC 2.7.1.40
   dADP + H+ + Phosphoenolpyruvate => dATP + Pyruvate  (cytoplasm)
   Genes: BN6556_RS18975

32. DATP:Pyruvate O2-Phosphotransferase (r0413), EC 2.7.1.40
   dGDP + H+ + Phosphoenolpyruvate => dGTP + Pyruvate  (cytoplasm)
   Genes: BN6556_RS18975

33. fructose-1-phosphate kinase (FRUK), EC 2.7.1.56
   ATP + D-Fructose 1-phosphate => ADP + D-Fructose 1,6-bisphosphate + H+  (cytoplasm)
   Genes: BN6556_RS08665 and (BN6556_RS11970 or BN6556_RS19890)

34. glucose-1-phosphate adenylyltransferase (GLGC), EC 2.7.7.27
   ATP + D-Glucose 1-phosphate + H+ => ADP alpha-D-glucoside(2-) + Diphosphate  (cytoplasm)
   Genes: BN6556_RS11830 and BN6556_RS11825

35. Phosphofructokinase (PFK_2), EC 2.7.1.11
   ATP + D-Tagatose 6-phosphate => ADP + H+ + D-Tagatose 1,6-biphosphate  (cytoplasm)
   Genes: BN6556_RS18980 or BN6556_RS11970 or BN6556_RS19890